Organism: Aeromicrobium choanae. Proteins placed by automatic annotation (unreviewed entries).

Sub-pathway: 7,8-dihydroneopterin triphosphate from GTP
Step 1 of 1: GTP cyclohydrolase I (EC 3.5.4.16). Genes: folE (SAMN06295964_1911, A0A1T4Z1T5)
  GTP + H2O = 7,8-dihydroneopterin 3'-triphosphate + formate + H(+) [RHEA:17473]

Pathway: 7,8-dihydroneopterin triphosphate biosynthesis (cofactor biosynthesis) in Aeromicrobium choanae.
